Complex: Predicted complex AKIRIN1-AKIRIN2-FBXO7-POMP and others
Organism: Homo sapiens
Complex Portal accession: CPX-23618

Components:
1. PSMA7 (Proteasome subunit alpha type-7, UniProt O14818)
2. PSMG1 (Proteasome assembly chaperone 1, UniProt O95456)
3. PSMB1 (Proteasome subunit beta type-1, UniProt P20618)
4. PSMA1 (Proteasome subunit alpha type-1, UniProt P25786)
5. PSMA2 (Proteasome subunit alpha type-2, UniProt P25787)
6. PSMA3 (Proteasome subunit alpha type-3, UniProt P25788)
7. PSMA4 (Proteasome subunit alpha type-4, UniProt P25789)
8. PSMB8 (Proteasome subunit beta type-8, UniProt P28062)
9. PSMB9 (Proteasome subunit beta type-9, UniProt P28065)
10. PSMA5 (Proteasome subunit alpha type-5, UniProt P28066)
11. PSMB4 (Proteasome subunit beta type-4, UniProt P28070)
12. PSMB6 (Proteasome subunit beta type-6, UniProt P28072)
13. PSMB5 (Proteasome subunit beta type-5, UniProt P28074)
14. PSMB10 (Proteasome subunit beta type-10, UniProt P40306)
15. PSMB3 (Proteasome subunit beta type-3, UniProt P49720)
16. PSMB2 (Proteasome subunit beta type-2, UniProt P49721)
17. PSMA6 (Proteasome subunit alpha type-6, UniProt P60900)
18. PSME3 (Proteasome activator complex subunit 3, UniProt P61289)
19. PSME1 (Proteasome activator complex subunit 1, UniProt Q06323)
20. PSME4 (Proteasome activator complex subunit 4, UniProt Q14997)
21. AKIRIN2 (Akirin-2, UniProt Q53H80)
22. PSMG4 (Proteasome assembly chaperone 4, UniProt Q5JS54)
23. PSMA8 (Proteasome subunit alpha-type 8, UniProt Q8TAA3)
24. PSMF1 (Proteasome inhibitor PI31 subunit, UniProt Q92530)
25. PSMG2 (Proteasome assembly chaperone 2, UniProt Q969U7)
26. PSMB7 (Proteasome subunit beta type-7, UniProt Q99436)
27. PSMG3 (Proteasome assembly chaperone 3, UniProt Q9BT73)
28. PSME3IP1 (PSME3-interacting protein, UniProt Q9GZU8)
29. AKIRIN1 (Akirin-1, UniProt Q9H9L7)
30. RNF181 (E3 ubiquitin-protein ligase RNF181, UniProt Q9P0P0)
31. PSME2 (Proteasome activator complex subunit 2, UniProt Q9UL46)
32. POMP (Proteasome maturation protein, UniProt Q9Y244)
33. FBXO7 (F-box only protein 7, UniProt Q9Y3I1)

hu.MAP: huMAP3_00356.1
Evidence: machine learning method evidence used in automatic assertion (ECO:0008004)